Ether lipid biosynthesis in Pachycephala philippinensis

Class: Glycerolipid metabolism. Proteins placed by automatic annotation (unreviewed entries).

Member: alkylglycerone-phosphate synthase (EC 2.5.1.26). Genes: Agps_0 (PACPHI_R06439, A0A7K9P8V6), Agps_1 (PACPHI_R06440, A0A7K9P8V9)
  a long chain fatty alcohol + a 1-acylglycerone 3-phosphate = a 1-O-alkylglycerone 3-phosphate + a long-chain fatty acid + H(+) [RHEA:36171]
